CTP biosynthesis via de novo pathway in Microstroma glucosiphilum

Class: Pyrimidine metabolism. Proteins placed by automatic annotation (unreviewed entries).

Sub-pathway: CTP from UDP
Step 2 of 2: CTP synthase (glutamine hydrolyzing) (EC 6.3.4.2). Genes: BCV69DRAFT_284089 (A0A316U4R3)
  UTP + L-glutamine + ATP + H2O = CTP + L-glutamate + ADP + phosphate + 2 H(+) [RHEA:26426]
